# Glyoxylate and dicarboxylate metabolism - Methyloraptor flagellatus
KEGG pathway mflg00630
Organism: Methyloraptor flagellatus (Prokaryotes > Bacteria > Alphaproteobacteria > Methyloraptor)
The steps and any description are KEGG's general ones. This genome's genes are matched to them by orthology.
Only part of this genome's gene assignments is listed here.
Class: Metabolism > Carbohydrate metabolism

[Reactions]
* Crotonoyl-CoA => (2S)-Ethylmalonyl-CoA. (2S)-Ethylmalonyl-CoA + NADP+ <=> Crotonoyl-CoA + CO2 + NADPH + H+ (R09291, EC 1.3.1.85). Catalysed by crotonyl-CoA carboxylase/reductase: ccrA (ABS361_20920).
* (2S)-Ethylmalonyl-CoA <=> (2R)-Ethylmalonyl-CoA (R09979, EC 5.1.99.1). Catalysed by methylmalonyl-CoA/ethylmalonyl-CoA epimerase: mce (ABS361_06650).
* (2R)-Ethylmalonyl-CoA <=> (2S)-Methylsuccinyl-CoA (R09292, EC 5.4.99.63). Catalysed by ethylmalonyl-CoA mutase: ABS361_20930.
* 2-Methylfumaryl-CoA => L-erythro-3-Methylmalyl-CoA. L-erythro-3-Methylmalyl-CoA <=> 2-Methylfumaryl-CoA + H2O (R05076, EC 4.2.1.148). Catalysed by 2-methylfumaryl-CoA hydratase: ABS361_19580.
* (S)-Methylmalonyl-CoA => (R)-Methylmalonyl-CoA. (R)-Methylmalonyl-CoA <=> (S)-Methylmalonyl-CoA (R02765, EC 5.1.99.1). Catalysed by methylmalonyl-CoA/ethylmalonyl-CoA epimerase: mce.
* 2-Phosphoglycolate => Glycolate. 2-Phosphoglycolate + H2O <=> Glycolate + Orthophosphate (R01334, EC 3.1.3.18). Catalysed by phosphoglycolate phosphatase: ABS361_04695, ABS361_19545.
* Glycolate + Oxygen <=> Glyoxylate + Hydrogen peroxide (R00475, EC 1.1.3.15). Catalysed by glycolate dehydrogenase iron-sulfur subunit: glcF (ABS361_14000).
* Glycine => L-Serine. 5,10-Methylenetetrahydrofolate + Glycine + H2O <=> Tetrahydrofolate + L-Serine (R00945, EC 2.1.2.1). Catalysed by glycine hydroxymethyltransferase: glyA (ABS361_10460), glyA (ABS361_11460).
* Glycine => Ammonia. Glycine + Tetrahydrofolate + NAD+ <=> 5,10-Methylenetetrahydrofolate + Ammonia + CO2 + NADH + H+ (R01221, EC 1.4.1.27). Catalysed by glycine cleavage system P protein (glycine dehydrogenase) subunit 1: gcvPA (ABS361_13570); dihydrolipoyl dehydrogenase: lpdA (ABS361_07010), lpdA (ABS361_20270); glycine cleavage system T protein (aminomethyltransferase): gcvT (ABS361_13560); glycine cleavage system H protein: gcvH (ABS361_13565).
* Citrate <=> cis-Aconitate. Citrate <=> cis-Aconitate + H2O (R01325, EC 4.2.1.3). Catalysed by aconitate hydratase A / 2-methylisocitrate dehydratase: acnA (ABS361_18970).
* cis-Aconitate <=> Isocitrate. Isocitrate <=> cis-Aconitate + H2O (R01900, EC 4.2.1.3). Catalysed by aconitate hydratase A / 2-methylisocitrate dehydratase: acnA.
* (S)-Malate <=> Oxaloacetate. (S)-Malate + NAD+ <=> Oxaloacetate + NADH + H+ (R00342, EC 1.1.1.37). Catalysed by malate dehydrogenase: mdh (ABS361_20235).
* Formate <=> CO2. Formate + NAD+ <=> H+ + CO2 + NADH (R00519, EC 1.17.1.9). Catalysed by formate dehydrogenase major subunit: fdnG (ABS361_09420), fdhF (ABS361_17015).
* (S)-Malate => L-Malyl-CoA. ATP + (S)-Malate + CoA <=> ADP + Orthophosphate + L-Malyl-CoA (R01256, EC 6.2.1.9). Catalysed by malate-CoA ligase subunit alpha: sucD (ABS361_07955).
* Glycolate => Glyoxylate. Glycolate + Acceptor <=> Glyoxylate + Reduced acceptor (R00476, EC 1.1.99.14). Catalysed by glycolate dehydrogenase iron-sulfur subunit: glcF.
* L-Glutamate => L-Glutamine. ATP + L-Glutamate + Ammonia <=> ADP + Orthophosphate + L-Glutamine (R00253, EC 6.3.1.2). Catalysed by glutamine synthetase: ABS361_01165.
* 4-Hydroxy-2-oxoglutarate <=> Pyruvate + Glyoxylate (R00470, EC 4.1.3.42). Catalysed by 2-dehydro-3-deoxyphosphogluconate aldolase / (4S)-4-hydroxy-2-oxoglutarate aldolase: eda (ABS361_21685).
* N-Formylderivatives => Formate. N-Formyl-L-glutamate + H2O <=> Formate + L-Glutamate (R00525, EC 3.5.1.68). Catalysed by N-formylglutamate deformylase: hutG (ABS361_11035).
* N-Formylderivatives => Formate. 10-Formyltetrahydrofolate + H2O <=> Formate + Tetrahydrofolate (R00944, EC 3.5.1.10). Catalysed by formyltetrahydrofolate deformylase: purU (ABS361_00750).
